# Nucleotide metabolism > pyrimidines > de novo biosynthesis > dihydroorotase

Organism: Solanum lycopersicum
Source: MapMan bin assignment (PLAZA 5.0)

Genes assigned to this bin (1):
- LOC101249602 (dihydroorotase, mitochondrial)

Identifier: 6.2.1.3
Parent bin: Nucleotide metabolism > pyrimidines > de novo biosynthesis
